PCDHA7: predicted functional interactions
Reactome functional interaction network. Organism: Homo sapiens.

PCDHA7 has a predicted functional interaction (classifier score) with CDH26 (0.89), CDHR3 (0.89), CDHR4 (0.89), DCHS2 (0.89).